Glycolysis in Vairimorpha apis BRL 01

Class: Carbohydrate degradation. Proteins placed by automatic annotation (unreviewed entries).

Sub-pathway: D-glyceraldehyde 3-phosphate and glycerone phosphate from D-glucose
Step 2 of 4: glucose-6-phosphate isomerase (EC 5.3.1.9). Genes: pgi (NAPIS_ORF00563, T0LBZ8)
  alpha-D-glucose 6-phosphate = beta-D-fructose 6-phosphate [RHEA:11816]
Step 3 of 4: 6-phosphofructokinase (EC 2.7.1.11). Genes: NAPIS_ORF00866 (T0LB93), NAPIS_ORF02733 (T0M8J6), NAPIS_ORF02732 (T0MF84)
  beta-D-fructose 6-phosphate + ATP = beta-D-fructose 1,6-bisphosphate + ADP + H(+) [RHEA:16109]

Sub-pathway: D-glyceraldehyde 3-phosphate from glycerone phosphate
Step 1 of 1: triose-phosphate isomerase (EC 5.3.1.1). Genes: NAPIS_ORF00997 (T0LAG7)
  D-glyceraldehyde 3-phosphate = dihydroxyacetone phosphate [RHEA:18585]

Not placed at a step:
Other members. Genes: NAPIS_ORF01798 (T0L7Z5), NAPIS_ORF01609 (T0L8F4), NAPIS_ORF00815 (T0MEV3), NAPIS_ORF00407 (T0MFZ7)
